Isopentenyl diphosphate biosynthesis via mevalonate pathway in Alloscardovia theropitheci

Class: Isoprenoid biosynthesis. Proteins placed by automatic annotation (unreviewed entries).

Other members. Genes: mvk (EJ419_04585, A0A4R0QSC2), EJ419_04595 (A0A4R0QXI5)
